Organism: Eragrostis curvula
Source: MapMan bin assignment (PLAZA 5.0)

Genes assigned to this bin (2):
- EJB05_02959
- EJB05_02930

MapMan bin: Vesicle trafficking > Golgi-ER retrograde trafficking > vesicle tethering > DSL1 tethering complex > component MIP2
Identifier: 22.2.3.2.3
Parent bin: Vesicle trafficking > Golgi-ER retrograde trafficking > vesicle tethering > DSL1 tethering complex
